trans-zeatin biosynthesis

Organism: Nelumbo nucifera
Source: SacredlotusCyc enzyme list, placed on PMN pathways by enzyme name (computationally predicted pathway/genome database)

Steps:
1. H+ + prenyl diphosphate + ATP => N6-(Δ2-isopentenyl)-adenosine 5'-triphosphate + diphosphate (EC 2.5.1.112; RXN-4303)
   enzyme: dimethylallyl-diphosphate:ATP dimethylallyltransferase, encoded by LOC104610824, LOC104612639, LOC104602154, LOC109114215, LOC104602941, LOC104589008, LOC104589009, LOC104596425
2. N6-(Δ2-isopentenyl)-adenosine 5'-triphosphate + dioxygen + a reduced [NADPH-hemoprotein reductase] => trans-zeatin riboside triphosphate + an oxidized [NADPH-hemoprotein reductase] + H2O (EC 1.14.14; RXN-4304)
   enzyme: isopentenyladenosine-5'-triphosphate-hydroxylase, encoded by LOC104601870, LOC104602968
3. trans-zeatin riboside triphosphate + H2O => 2 H+ + trans-zeatin riboside diphosphate + phosphate (RXN-4310)
   no enzyme is linked to this step in the database
4. prenyl diphosphate + ADP => N6-(Δ2-isopentenyl)-adenosine 5'-diphosphate + diphosphate (EC 2.5.1.112; RXN-4305)
   enzyme: dimethylallyl-diphosphate:ADP dimethylallyltransferase, encoded by LOC104610824, LOC104612639, LOC104602154, LOC109114215, LOC104602941, LOC104589008, LOC104589009, LOC104596425
5. N6-(Δ2-isopentenyl)-adenosine 5'-diphosphate + dioxygen + a reduced [NADPH-hemoprotein reductase] => trans-zeatin riboside diphosphate + an oxidized [NADPH-hemoprotein reductase] + H2O (EC 1.14.14; RXN-4306)
   enzyme: isopentenyladenosine-5'-diphosphate-hydroxylase, encoded by LOC104601870, LOC104602968
6. trans-zeatin riboside diphosphate + H2O => H+ + trans-zeatin riboside monophosphate + phosphate (RXN-4312)
   no enzyme is linked to this step in the database
   follows step 3
7. prenyl diphosphate + AMP => N6-(Δ2-isopentenyl)-adenosine 5'-monophosphate + diphosphate (EC 2.5.1.27; RXN-4307)
   enzyme: dimethylallyl-diphosphate:AMP dimethylallyltransferase, encoded by LOC104610824, LOC104599687, LOC104612639, LOC104602154, LOC109114215, LOC104602941, LOC104589008, LOC104589009, LOC104596425
8. N6-(Δ2-isopentenyl)-adenosine 5'-monophosphate + dioxygen + a reduced [NADPH-hemoprotein reductase] => trans-zeatin riboside monophosphate + an oxidized [NADPH-hemoprotein reductase] + H2O (EC 1.14.14; RXN-4308)
   enzyme: N6-(dimethylallyl)adenosine 5'-phosphate-hydroxylase, encoded by LOC104601870, LOC104602968
9. trans-zeatin riboside monophosphate + H2O => trans-zeatin + D-ribofuranose 5-phosphate (RXN-4314)
   enzyme: trans-zeatin riboside monophosphate phosphoribohydrolase, encoded by LOC104586666, LOC104587089, LOC104600667, LOC104601364, LOC104587999, LOC104602606, LOC104594879, LOC104597397, LOC104603717, LOC104595895, LOC104589920, LOC104597649, LOC104585913
   follows step 6
10. N6-(Δ2-isopentenyl)-adenosine 5'-monophosphate + H2O => D-ribofuranose 5-phosphate + N6-dimethylallyladenine (EC 3.2.2; RXN-4313)
   no enzyme is linked to this step in the database
   follows step 7
11. N6-dimethylallyladenine + H2O + an oxidized electron carrier => trans-zeatin + a reduced two electron carrier (RXN-4317)
   no enzyme is linked to this step in the database

Genes (24): LOC104610824, LOC104612639, LOC104602154, LOC109114215, LOC104602941, LOC104589008, LOC104589009, LOC104596425, LOC104601870, LOC104602968, LOC104599687, LOC104586666, LOC104587089, LOC104600667, LOC104601364, LOC104587999, LOC104602606, LOC104594879, LOC104597397, LOC104603717, LOC104595895, LOC104589920, LOC104597649, LOC104585913

Identifier: PWY-2681
Synonyms: trans-cytokinin biosynthesis; AMP-dependent cytokinin biosynthesis
Pathway class: Cytokinin Biosynthesis
Evidence in the reference record: computational

Summary (from the reference record of this pathway):
General Background Cytokinins play important physiological roles in plants, from promotion of cell division, to release of lateral buds from apical dominance or delay of senescence. Although their biological activity, signal transduction and metabolism have long been studied, much remains to be uncovered of their genetics and biosynthesis [PMID 11337393]. The natural cytokinins are adenine derivatives and can be classified by the configuration of their N6-side chain as either isoprenoid or aromatic cytokinins. The most prevalent cytokinins by far are those with an unsaturated isoprenoid side chain, and in particular those with a trans-hydroxylated N6-side chain, such as trans-zeatin and its derivatives. In terms of biological activity, it would seem that, at least in the plant Arabidopsis thaliana, two cytokinin species: trans-zeatin (tZ) and N6-dimethylallyladenine (iP), are considered to be active forms. By contrast, cis-zeatin (cZ) exhibits only low or no activity in this plant. It has been suggested that cis-zeatin might contribute to the synthesis of trans-zeatin through interconversion by a zeatin cis-trans-isomerase [PMID 12231873]. The biosynthesis of cis-zeatin is described in cis-zeatin biosynthesis. Multiple routes have been proposed for the biosynthesis of trans-zeatin. One pathway is described here. A second, tRNA pathway has been proposed based on the discovery that some tRNA molecules contain an isopentenyl adenosine (iPA) residue at the site adjacent to the anticodon [PMID 402938]. The modification is catalyzed by an enzyme that has been identified in various organisms including Escherichia coli [PMID 4346747], Saccharomyces cerevisiae [PMID 4311031], Lactobacillus acidophilus [PMID 809333], Homo sapiens [PMID 11111046] and Zea mays [PMID 342386]. About This Pathway The pathway thought to produce the majority of de novo cytokinins utilizes dimethylallyl diphosphate and AMP, ADP or ATP as substrates, and proceeds via the intermediate N6-(Δ2-isopentenyl)-adenosine 5'-monophosphate. The isopentenyl group of dimethylallyl diphosphate is transferred to the N6 of AMP, ADP or ATP, resulting in the production of N6-(Δ2-isopentenyl)-adenosine 5'-monophosphate, N6-(Δ2-isopentenyl)-adenosine 5'-diphosphate and N6-(Δ2-isopentenyl)-adenosine 5'-triphosphate, respectively. These reactions are catalyzed by a single enzyme, adenylate isopentenyltransferase. In Arabidopsis thaliana seven IPT genes have been identified [PMID 11313355, 11479373, 12734720]. It has been shown that an enzyme encoded by the LOG gene removes the phosphoribosyl group from N6-(Δ2-isopentenyl)-adenosine 5'-monophosphate, producing N6-dimethylallyladenine, which can be converted to the active trans-zeatin by a single hydroxylation reaction [PMID 17287810]. In addition, another hydroxylase in known to act on N6-(Δ2-isopentenyl)-adenosine 5'-monophosphate, N6-(Δ2-isopentenyl)-adenosine 5'-diphosphate and N6-(Δ2-isopentenyl)-adenosine 5'-triphosphate, converting them to trans-zeatin ribosides [PMID 15280363]. Following the removal of the phosphate groups from the di- and tri-phosphate forms, the product, trans-zeatin riboside monophosphate, is converted to the active form by the LOG-encoded phosphoribohydrolase [PMID 17287810]. Two possible sources exist for the prenyl group: the mevalonate pathway (MVA) and the methylerythritol phosphate pathway (MEP). In Arabidopsis thaliana, the plastidic MEP pathway is at the origin of the trans-zeatin species, whereas the cis-zeatin derivatives use the cytosolic MVA pathway [PMID 14726522].
